L-histidine biosynthesis in Alicyclobacillus tolerans

Class: Amino-acid biosynthesis. Proteins placed by automatic annotation (unreviewed entries).

Sub-pathway: L-histidine from 5-phospho-alpha-D-ribose 1-diphosphate
Step 1 of 9: ATP phosphoribosyltransferase (EC 2.4.2.17). Genes: hisG (SAMN05443507_10230, A0A1M6KWA1)
  1-(5-phospho-beta-D-ribosyl)-ATP + diphosphate = 5-phospho-alpha-D-ribose 1-diphosphate + ATP [RHEA:18473]
Step 3 of 9: phosphoribosyl-AMP cyclohydrolase (EC 3.5.4.19); phosphoribosyl-ATP diphosphatase (EC 3.6.1.31). Genes: hisI (SAMN05443507_10236, A0A1M6KX34)
  1-(5-phospho-beta-D-ribosyl)-5'-AMP + H2O = 1-(5-phospho-beta-D-ribosyl)-5-[(5-phospho-beta-D-ribosylamino)methylideneamino]imidazole-4-carboxamide [RHEA:20049]
  1-(5-phospho-beta-D-ribosyl)-ATP + H2O = 1-(5-phospho-beta-D-ribosyl)-5'-AMP + diphosphate + H(+) [RHEA:22828]
Step 4 of 9: 1-(5-phosphoribosyl)-5-[(5-phosphoribosylamino)methylideneamino]imidazole-4-carboxamide isomerase (EC 5.3.1.16). Genes: hisA (SAMN05443507_10234, A0A1M6KWX6)
  1-(5-phospho-beta-D-ribosyl)-5-[(5-phospho-beta-D-ribosylamino)methylideneamino]imidazole-4-carboxamide = 5-[(5-phospho-1-deoxy-D-ribulos-1-ylimino)methylamino]-1-(5-phospho-beta-D-ribosyl)imidazole-4-carboxamide [RHEA:15469]
Step 5 of 9: imidazole glycerol-phosphate synthase (EC 4.3.2.10). Genes: hisF (SAMN05443507_10235, A0A1M6KX47)
  5-[(5-phospho-1-deoxy-D-ribulos-1-ylimino)methylamino]-1-(5-phospho-beta-D-ribosyl)imidazole-4-carboxamide + L-glutamine = D-erythro-1-(imidazol-4-yl)glycerol 3-phosphate + 5-amino-1-(5-phospho-beta-D-ribosyl)imidazole-4-carboxamide + L-glutamate + H(+) [RHEA:24793]
Step 5 of 9: imidazole glycerol-phosphate synthase (EC 4.3.2.10); glutaminase (EC 3.5.1.2). Genes: hisH (SAMN05443507_10233, A0A1M6KWU8)
  5-[(5-phospho-1-deoxy-D-ribulos-1-ylimino)methylamino]-1-(5-phospho-beta-D-ribosyl)imidazole-4-carboxamide + L-glutamine = D-erythro-1-(imidazol-4-yl)glycerol 3-phosphate + 5-amino-1-(5-phospho-beta-D-ribosyl)imidazole-4-carboxamide + L-glutamate + H(+) [RHEA:24793]
  L-glutamine + H2O = L-glutamate + NH4(+) [RHEA:15889]
Step 6 of 9: imidazoleglycerol-phosphate dehydratase (EC 4.2.1.19). Genes: hisB (SAMN05443507_10232, A0A1M6KWS5)
  D-erythro-1-(imidazol-4-yl)glycerol 3-phosphate = 3-(imidazol-4-yl)-2-oxopropyl phosphate + H2O [RHEA:11040]
Step 7 of 9: histidinol-phosphate transaminase (EC 2.6.1.9). Genes: hisC (SAMN05443507_1025, A0A1M6KT29), hisC (SAMN05443507_10441, A0A1M6MFS8)
  L-histidinol phosphate + 2-oxoglutarate = 3-(imidazol-4-yl)-2-oxopropyl phosphate + L-glutamate [RHEA:23744]
Step 9 of 9: histidinol dehydrogenase (EC 1.1.1.23). Genes: hisD (SAMN05443507_10231, A0A1M6KWL9)
  L-histidinol + 2 NAD(+) + H2O = L-histidine + 2 NADH + 3 H(+) [RHEA:20641]
